# Manes.01G245200 targets

Organism: Manihot esculenta
Source: PlantRegMap
Method: promoter motif matches that lie in conserved elements or pass the FunTFBS conservation filter

Targets with a functional binding site (FunTFBS) (67):
Manes.01G032000, Manes.01G044400, Manes.01G139300, Manes.01G247300, Manes.02G007300, Manes.02G036100, Manes.02G075100, Manes.02G107400, Manes.02G120400, Manes.02G149300, Manes.02G150700, Manes.02G171500, Manes.03G015400, Manes.03G074000, Manes.03G112700, Manes.03G146500, Manes.03G156200, Manes.03G156300, Manes.03G170300, Manes.03G197500, Manes.04G020900, Manes.04G134900, Manes.05G018400, Manes.05G024300, Manes.05G058200,
Manes.05G076700, Manes.05G077200, Manes.05G140900, Manes.05G147000, Manes.05G195100, Manes.06G016900, Manes.06G070200, Manes.06G082500, Manes.06G111500, Manes.06G130400, Manes.07G010600, Manes.07G013900, Manes.07G025900, Manes.07G051500, Manes.08G044100, Manes.08G092700, Manes.08G108200, Manes.08G156500, Manes.10G117400, Manes.11G036500, Manes.12G116600, Manes.13G019700, Manes.13G020400, Manes.13G047200, Manes.13G078300,
Manes.13G091100, Manes.13G132500, Manes.14G023500, Manes.14G054300, Manes.14G073200, Manes.15G009800, Manes.15G041600, Manes.15G099700, Manes.16G030500, Manes.16G033600, Manes.17G026700, Manes.17G055500, Manes.17G105100, Manes.17G110100, Manes.18G023800, Manes.18G073900, Manes.S063400

Targets with a motif in a conserved element (289):
Manes.01G006400, Manes.01G012500, Manes.01G039200, Manes.01G046600, Manes.01G050900, Manes.01G053700, Manes.01G061200, Manes.01G105500, Manes.01G116800, Manes.01G127600, Manes.01G136800, Manes.01G157600, Manes.01G163300, Manes.01G165100, Manes.01G172600, Manes.01G179200, Manes.01G180900, Manes.01G195100, Manes.01G221100, Manes.01G224300, Manes.01G224600, Manes.01G224800, Manes.01G224900, Manes.01G238800, Manes.01G262500,
Manes.01G269600, Manes.02G005600, Manes.02G010600, Manes.02G016600, Manes.02G027000, Manes.02G032200, Manes.02G040800, Manes.02G055300, Manes.02G070800, Manes.02G102800, Manes.02G108400, Manes.02G111000, Manes.02G111800, Manes.02G120800, Manes.02G128000, Manes.02G139900, Manes.02G147900, Manes.02G153400, Manes.02G155000, Manes.03G001600, Manes.03G017500, Manes.03G039000, Manes.03G047100, Manes.03G055400, Manes.03G056800,
Manes.03G058700, Manes.03G072000, Manes.03G078700, Manes.03G090100, Manes.03G091700, Manes.03G111500, Manes.03G132300, Manes.03G159300, Manes.03G200200, Manes.03G201200, Manes.04G007800, Manes.04G011400, Manes.04G029500, Manes.04G058500, Manes.04G066000, Manes.04G070500, Manes.04G073300, Manes.04G082300, Manes.04G088800, Manes.04G097200, Manes.04G101100, Manes.04G124800, Manes.04G130000, Manes.04G137900, Manes.04G142400,
Manes.04G145000, Manes.05G003300, Manes.05G005700, Manes.05G007400, Manes.05G012000, Manes.05G025800, Manes.05G026300, Manes.05G026900, Manes.05G037100, Manes.05G039300, Manes.05G043100, Manes.05G043700, Manes.05G049800, Manes.05G059100, Manes.05G077100, Manes.05G081700, Manes.05G090400, Manes.05G090500, Manes.05G095400, Manes.05G120200, Manes.05G131300, Manes.05G133600, Manes.05G146600, Manes.05G149600, Manes.05G150800,
Manes.05G152700, Manes.05G158500, Manes.05G164300, Manes.05G170100, Manes.05G170900, Manes.05G182100, Manes.05G184000, Manes.05G206700, Manes.06G022300, Manes.06G025200, Manes.06G031800, Manes.06G047500, Manes.06G050900, Manes.06G059700, Manes.06G126300, Manes.06G133400, Manes.06G146300, Manes.06G152300, Manes.06G167600, Manes.07G019100, Manes.07G024900, Manes.07G025700, Manes.07G069600, Manes.07G077000, Manes.07G099300,
Manes.07G106300, Manes.07G117000, Manes.07G121900, Manes.07G126500, Manes.07G135200, Manes.08G007400, Manes.08G010700, Manes.08G018300, Manes.08G058600, Manes.08G069900, Manes.08G086100, Manes.08G103900, Manes.08G104000, Manes.08G105900, Manes.08G136800, Manes.08G140600, Manes.08G156300, Manes.09G016600, Manes.09G017900, Manes.09G030300, Manes.09G039300, Manes.09G046100, Manes.09G059300, Manes.09G059900, Manes.09G063800,
Manes.09G071800, Manes.09G080000, Manes.09G096000, Manes.09G097800, Manes.09G108500, Manes.09G147300, Manes.09G151400, Manes.09G182800, Manes.09G186000, Manes.09G188700, Manes.10G010300, Manes.10G022200, Manes.10G037200, Manes.10G050100, Manes.10G073400, Manes.10G089500, Manes.10G095600, Manes.10G107300, Manes.10G131700, Manes.10G133500, Manes.10G151100, Manes.10G151700, Manes.10G152500, Manes.10G152800, Manes.11G006200,
Manes.11G022900, Manes.11G034300, Manes.11G072500, Manes.11G091500, Manes.11G119600, Manes.11G120300, Manes.11G138300, Manes.11G142400, Manes.12G033300, Manes.12G038200, Manes.12G045400, Manes.12G052200, Manes.12G059100, Manes.12G060500, Manes.12G096400, Manes.12G119200, Manes.12G124900, Manes.12G129800, Manes.12G152600, Manes.13G005800, Manes.13G015700, Manes.13G040400, Manes.13G043900, Manes.13G044000, Manes.13G049300,
Manes.13G050100, Manes.13G065700, Manes.13G066400, Manes.13G115000, Manes.13G130300, Manes.13G132200, Manes.13G142400, Manes.13G145100, Manes.14G003700, Manes.14G012400, Manes.14G013900, Manes.14G029100, Manes.14G055600, Manes.14G070900, Manes.14G089500, Manes.14G092200, Manes.14G110200, Manes.14G125600, Manes.14G132700, Manes.14G134200, Manes.14G140100, Manes.14G141900, Manes.14G145100, Manes.14G153000, Manes.14G160100,
Manes.15G023000, Manes.15G036100, Manes.15G041300, Manes.15G050800, Manes.15G069000, Manes.15G076600, Manes.15G082500, Manes.15G083600, Manes.15G091000, Manes.15G099000, Manes.15G113700, Manes.15G122100, Manes.15G154000, Manes.15G163200, Manes.15G163500, Manes.15G171800, Manes.15G172600, Manes.15G182700, Manes.16G010300, Manes.16G019200, Manes.16G020700, Manes.16G034700, Manes.16G038300, Manes.16G049200, Manes.16G064900,
Manes.16G069800, Manes.16G072300, Manes.16G079200, Manes.16G103800, Manes.16G107800, Manes.16G109500, Manes.16G115300, Manes.16G119100, Manes.16G121500, Manes.16G126200, Manes.16G136800, Manes.16G137300, Manes.17G005300, Manes.17G027800, Manes.17G037700, Manes.17G070700, Manes.17G084400, Manes.17G087400, Manes.17G092100, Manes.17G101400, Manes.17G104800, Manes.17G112300, Manes.17G112800, Manes.18G015200, Manes.18G034500,
Manes.18G036700, Manes.18G037600, Manes.18G048200, Manes.18G066900, Manes.18G075500, Manes.18G087400, Manes.18G089200, Manes.18G123600, Manes.S001800, Manes.S008400, Manes.S010700, Manes.S022900, Manes.S073200, Manes.S100700
